# RNA processing > mRNA modification > mRNA methylation > adenosine N6-methylation > MACOM regulatory complex

Organism: Solanum tuberosum
Source: MapMan bin assignment (Mercator4 v7, UniTato)

RNA processing > mRNA modification > mRNA methylation > adenosine N6-methylation > MACOM regulatory complex > E3 ubiquitin ligase component *(HAKAI) (7):
Soltu.DM.09G000710 Sotub09g011780 PGSC0003DMG400002411 Soltu.DM.01G012830 Soltu.DM.01G012820 Soltu.DM.09G000700 PGSC0003DMG402020324

RNA processing > mRNA modification > mRNA methylation > adenosine N6-methylation > MACOM regulatory complex > regulatory component *(FIP37) (2):
Soltu.DM.10G013360, Soltu.DM.03G026180

RNA processing > mRNA modification > mRNA methylation > adenosine N6-methylation > MACOM regulatory complex > regulatory component *(VIR) (2):
Soltu.DM.03G023730, Soltu.DM.03G023770

RNA processing > mRNA modification > mRNA methylation > adenosine N6-methylation > MACOM regulatory complex > regulatory component *(HIZ1) (2):
Soltu.DM.03G020500, Soltu.DM.06G028050

RNA processing > mRNA modification > mRNA methylation > adenosine N6-methylation > MACOM regulatory complex > regulatory component *(HIZ2) (1):
Soltu.DM.08G029240

RNA processing > mRNA modification > mRNA methylation > adenosine N6-methylation > MACOM regulatory complex > regulatory protein *(FPA) (1):
Soltu.DM.06G014180

Identifier: 15.4.7.1.2
Parent bin: RNA processing > mRNA modification > mRNA methylation > adenosine N6-methylation
Child terms with annotated genes: RNA processing > mRNA modification > mRNA methylation > adenosine N6-methylation > MACOM regulatory complex > E3 ubiquitin ligase component *(HAKAI) (7); RNA processing > mRNA modification > mRNA methylation > adenosine N6-methylation > MACOM regulatory complex > regulatory component *(FIP37) (2); RNA processing > mRNA modification > mRNA methylation > adenosine N6-methylation > MACOM regulatory complex > regulatory component *(VIR) (2); RNA processing > mRNA modification > mRNA methylation > adenosine N6-methylation > MACOM regulatory complex > regulatory component *(HIZ1) (2); RNA processing > mRNA modification > mRNA methylation > adenosine N6-methylation > MACOM regulatory complex > regulatory component *(HIZ2) (1); RNA processing > mRNA modification > mRNA methylation > adenosine N6-methylation > MACOM regulatory complex > regulatory protein *(FPA) (1)
